Cell division > meiotic recombination > meiotic crossover > class I interference-sensitive crossover pathway > MutL-gamma endonuclease heterodimer > component MLH1
Manihot esculenta, MapMan bin assignment (MapMan store resource 540)

Identifier: 13.3.5.1.2.1
Parent bin: Cell division > meiotic recombination > meiotic crossover > class I interference-sensitive crossover pathway > MutL-gamma endonuclease heterodimer

Genes assigned to this bin (1):
- manes.02g199100
